Glutathione biosynthesis

Organism: Triticum turgidum
Source: Plant Reactome R-TTU-1119483

Inferred computationally, by protein orthology, from the curated rice pathway; names of forms and residue numbers follow that pathway's proteins.

Parent pathway: Cofactor biosyntheses

Steps in order:

(1) Glutamate--cysteine ligase
Inputs: L-Cys + L-Glu + ATP
Outputs: gGluCys + Pi + ADP
Compartment: cytosol
Enzyme or catalyst: Homologues of glutamate--cysteine ligase (LOC_OS05G03820.1), glutamate-cysteine ligase activity (EC 6.3.2.2)
Where:
  L-Cys = L-cysteine zwitterion
  L-Glu = L-glutamate(1-)
  gGluCys = L-gamma-glutamyl-L-cysteinate(1-)
  Homologues of glutamate--cysteine ligase (LOC_OS05G03820.1) = any of TRITD1Bv1G032230, TRITD1Av1G024580
Follows, from another pathway: 5-oxoprolinase (ATP-hydrolysing) (in Gamma-glutamyl cycle)
Followed by: step 2

(2) glutathione synthetase
Inputs: gGluCys + ATP + Gly
Outputs: GSH + Pi + ADP
Compartment: cytosol
Enzyme or catalyst: Glutathione synthase., glutathione synthase activity (EC 6.3.2.3)
Where:
  Gly = glycine zwitterion
  GSH = glutathionate(1-)
  Glutathione synthase. = any of Homologues of glutathione synthetase (LOC_OS12G34380.1), Homologues of glutathione synthetase (LOC_OS11G42350.1), Homologues of glutathione synthetase (LOC_OS12G16200.1)
  Homologues of glutathione synthetase (LOC_OS12G34380.1) = any of TRITD5Av1G055860, TRITD5Bv1G050320
  Homologues of glutathione synthetase (LOC_OS11G42350.1) = any of TRITD6Bv1G061230, TRITD6Av1G048900
  Homologues of glutathione synthetase (LOC_OS12G16200.1) = any of TRITD7Bv1G185770, TRITD7Av1G237210

Genes (8): TRITD1Av1G024580, TRITD1Bv1G032230, TRITD5Av1G055860, TRITD5Bv1G050320, TRITD6Av1G048900, TRITD6Bv1G061230, TRITD7Av1G237210, TRITD7Bv1G185770